Pathway: Hormone signaling - Rhododendron vialii
KEGG pathway rvl04081
Organism: Rhododendron vialii (Eukaryotes > Plants > Eudicots > Heath family)
Derived from the reference map by orthology, which does not show that the pathway is active here.
Class: Environmental Information Processing > Signaling molecules and interaction

Genes:
131307917: guanine nucleotide-binding protein subunit beta-2-like isoform X1 [K04536]
131326488: guanine nucleotide-binding protein subunit beta-2 [K04536]
131326113: solute carrier family 40 member 2-like [K14685]
131297962: heptahelical transmembrane protein 4 [K07297]
131303510: heptahelical transmembrane protein 4-like [K07297]
131320267: heptahelical transmembrane protein ADIPOR1 [K07297]
131320349: heptahelical transmembrane protein 2 [K07297]
